RNA degradation - Aliivibrio fischeri MJ11
KEGG pathway vfm03018
Organism: Aliivibrio fischeri MJ11 (Prokaryotes > Bacteria > other Gammaproteobacteria > Aliivibrio)
The steps and any description are KEGG's general ones. This genome's genes are matched to them by orthology.
Class: Genetic Information Processing > Folding, sorting and degradation

[Genes]
- VFMJ11_0455: (Di)nucleoside polyphosphate hydrolase (Ap5Apyrophosphatase) [K08311; EC 3.6.1.-]
- VFMJ11_1875: ribonuclease E [K08300; EC 3.1.26.12]
- VFMJ11_0054: ATP-dependent RNA helicase RhlB [K03732; EC 5.6.2.7]
- eno (VFMJ11_2181): phosphopyruvate hydratase [K01689; EC 4.2.1.11]
- pnp (VFMJ11_0491): polyribonucleotide nucleotidyltransferase [K00962; EC 2.7.7.8]
- VFMJ11_1219: putative ATP-dependent RNA helicase RhlE [K11927; EC 5.6.2.7]
- VFMJ11_1534: putative ATP-dependent RNA helicase RhlE [K11927; EC 5.6.2.7]
- VFMJ11_1920: putative ATP-dependent RNA helicase RhlE [K11927; EC 5.6.2.7]
- VFMJ11_A0187: putative ATP-dependent RNA helicase RhlE [K11927; EC 5.6.2.7]
- rhlE (VFMJ11_A0411): ATP-dependent RNA helicase RhlE [K11927; EC 5.6.2.7]
- rnr (VFMJ11_2427): ribonuclease R [K12573; EC 3.1.13.1]
- VFMJ11_A0421: cold-shock deAd box protein a [K05592; EC 5.6.2.7]
- recQ (VFMJ11_0068): ATP-dependent DNA helicase RecQ [K03654; EC 5.6.2.4]
- VFMJ11_A1251: ATP-dependent DNA helicase RecQ [K03654; EC 5.6.2.4]
- rho (VFMJ11_0056): transcription termination factor Rho [K03628]
- pfkA (VFMJ11_2462): 6-phosphofructokinase [K00850; EC 2.7.1.11]
- dnaK (VFMJ11_2131): chaperone protein DnaK [K04043]
- groL (VFMJ11_0196): chaperonin GroL [K04077; EC 5.6.1.7]
- VFMJ11_2436: protein hfq [K03666]
- VFMJ11_2281: poly(A) polymerase (PAP) (Plasmid copy number protein) [K00970; EC 2.7.7.19]
